L-lysine degradation via saccharopine pathway in Acidovorax delafieldii 2AN

Class: Amino-acid degradation. Proteins placed by automatic annotation (unreviewed entries).

Sub-pathway: glutaryl-CoA from L-lysine
Step 6 of 6: dihydrolipoyllysine-residue succinyltransferase (EC 2.3.1.61). Genes: AcdelDRAFT_0667 (C5T187)
  N(6)-[(R)-dihydrolipoyl]-L-lysyl-[protein] + succinyl-CoA = N(6)-[(R)-S(8)-succinyldihydrolipoyl]-L-lysyl-[protein] + CoA [RHEA:15213]
